A KEGG organism pathway
Organism: Hetaerina americana (American ruby spot damselfly) (Eukaryotes > Animals > Insects > other Insecta)
Projected from a reference pathway through KEGG orthologs, so not all of it need apply to this organism.

[Reactions]
- L-Asparaginyl-tRNA(Asn) => L-Aspartyl-tRNA(Asn). L-Asparaginyl-tRNA(Asn) + L-Glutamate + Orthophosphate + ADP <=> L-Aspartyl-tRNA(Asn) + L-Glutamine + ATP + H2O (R04212, EC 6.3.5.6). Catalysed by aspartyl-tRNA(Asn)/glutamyl-tRNA(Gln) amidotransferase subunit A: GatA (139689266); aspartyl-tRNA(Asn)/glutamyl-tRNA(Gln) amidotransferase subunit B: GatB (139691854); aspartyl-tRNA(Asn)/glutamyl-tRNA(Gln) amidotransferase subunit C: GatC (139685443).
- Glutaminyl-tRNA => L-Glutamyl-tRNA(Gln). Glutaminyl-tRNA + L-Glutamate + Orthophosphate + ADP <=> L-Glutamyl-tRNA(Gln) + L-Glutamine + ATP + H2O (R03905, EC 6.3.5.7). Catalysed by aspartyl-tRNA(Asn)/glutamyl-tRNA(Gln) amidotransferase subunit A: GatA; aspartyl-tRNA(Asn)/glutamyl-tRNA(Gln) amidotransferase subunit B: GatB; aspartyl-tRNA(Asn)/glutamyl-tRNA(Gln) amidotransferase subunit C: GatC.
- L-Proline => L-Prolyl-tRNA(Pro). ATP + L-Proline + tRNA(Pro) <=> AMP + Diphosphate + L-Prolyl-tRNA(Pro) (R03661, EC 6.1.1.15). Catalysed by bifunctional glutamyl/prolyl-tRNA synthetase: GluProRS (139694933).
- L-Glutamate => L-Glutamyl-tRNA(Glu). tRNA(Glu) + L-Glutamate + ATP <=> L-Glutamyl-tRNA(Glu) + Diphosphate + AMP (R05578, EC 6.1.1.17). Catalysed by glutamyl-tRNA synthetase: GluRS-m (139687142); bifunctional glutamyl/prolyl-tRNA synthetase: GluProRS.

This pathway is Aminoacyl-tRNA biosynthesis - Hetaerina americana (American ruby spot damselfly).
KEGG pathway hamr00970
Class: Genetic Information Processing > Translation
